1-deoxy-D-xylulose 5-phosphate biosynthesis in Aquibacillus halophilus

Class: Metabolic intermediate biosynthesis. Proteins placed by automatic annotation (unreviewed entries).

Sub-pathway: 1-deoxy-D-xylulose 5-phosphate from D-glyceraldehyde 3-phosphate and pyruvate
Step 1 of 1: 1-deoxy-D-xylulose-5-phosphate synthase (EC 2.2.1.7). Genes: dxs (GH741_10830, A0A6A8DCA7)
  D-glyceraldehyde 3-phosphate + pyruvate + H(+) = 1-deoxy-D-xylulose 5-phosphate + CO2 [RHEA:12605]
